Urea degradation in Citricoccus muralis

Class: Nitrogen metabolism. Proteins placed by automatic annotation (unreviewed entries).

Sub-pathway: CO(2) and NH(3) from urea (urease route)
Step 1 of 1: urease (EC 3.5.1.5). Genes: ureA (C8E99_2018, A0A3D9LCQ9), ureB (C8E99_2019, A0A3D9LDG9), ureC (C8E99_2020, A0A3D9LGG8)
  urea + 2 H2O + H(+) = hydrogencarbonate + 2 NH4(+) [RHEA:20557]
